# Spatc1l
Organism: Rattus norvegicus (translated from human by orthology)
Evidence: text mining, prediction, high-throughput screens or automatic expansion of pathway diagrams; not curated as such by hand
Identifier: A0A8I5Y6R1

Text-mined or predicted regulation:
1. Transcription factors without a cited paper, each regulates transcription of Spatc1l: A0A8I5ZRK7 [ReMap, DoRothEA confidence D]; Egr1, Ets1, Foxa1, Zfp263 [PAZAR, DoRothEA confidence D]; Fos [ENCODE-proximal, PAZAR, DoRothEA confidence D]; Nfya, Nfyb, Sp1 [ENCODE-proximal]; Sp2 [ENCODE-proximal, ReMap, DoRothEA confidence D]